Organism: Exophiala dermatitidis NIH/UT8656. Proteins placed by automatic annotation (unreviewed entries).

Sub-pathway: CDP-diacylglycerol from sn-glycerol 3-phosphate
Step 3 of 3: phosphatidate cytidylyltransferase (EC 2.7.7.41). Genes: HMPREF1120_08710 (H6C9Q0)
  a 1,2-diacyl-sn-glycero-3-phosphate + CTP + H(+) = a CDP-1,2-diacyl-sn-glycerol + diphosphate [RHEA:16229]

Not placed at a step:
Other members. Genes: HMPREF1120_01919 (H6BQ12)

Pathway: CDP-diacylglycerol biosynthesis (phospholipid metabolism) in Exophiala dermatitidis NIH/UT8656.
